MapMan bin: Phytohormone action > strigolactone > perception and signal transduction > signal transducer (KUF1)
Species: Solanum tuberosum
Database: MapMan bin assignment (PLAZA 5.0)
Identifier: 11.9.2.4
Parent bin: Phytohormone action > strigolactone > perception and signal transduction

Genes assigned to this bin (3):
- LOC102603146 (F-box/kelch-repeat protein SKIP25-like)
- LOC102593919 (F-box/kelch-repeat protein SKIP25-like)
- LOC102588574 (F-box/kelch-repeat protein SKIP25-like)
